Glycerophospholipid metabolism in Sulfurovum riftiae

Class: Membrane lipid metabolism. Proteins placed by automatic annotation (unreviewed entries).

Member: glycerol-3-phosphate dehydrogenase [NAD(P)(+)] (EC 1.1.1.94); glycerol-3-phosphate dehydrogenase (NAD(+)) (EC 1.1.1.8). Genes: gpsA (AS592_10800, A0A151CJ69)
  sn-glycerol 3-phosphate + NAD(+) = dihydroxyacetone phosphate + NADH + H(+) [RHEA:11092]
  sn-glycerol 3-phosphate + NADP(+) = dihydroxyacetone phosphate + NADPH + H(+) [RHEA:11096]
